Metabolic network bigg_iYO844 of Bacillus subtilis (strain 168): one group of reactions.

- H+ exchange (EX_h_e): H(+) [extracellular region] <=> H(+) [model boundary]
- Galactitol exchange (EX_galt_e): galactitol [extracellular region] => galactitol [model boundary]
- D Gluconate exchange (EX_glcn__D_e): D-gluconate [extracellular region] => D-gluconate [model boundary]
- L-Glutamine exchange (EX_gln__L_e): L-glutamine [extracellular region] => L-glutamine [model boundary]
- Glyoxylate exchange (EX_glx_e): glyoxylate [extracellular region] => glyoxylate [model boundary]
- Glycerol 3-phosphate exchange (EX_glyc3p_e): sn-glycerol 3-phosphate [extracellular region] => sn-glycerol 3-phosphate [model boundary]
- Glycine betaine exchange (EX_glyb_e): glycine betaine [extracellular region] => glycine betaine [model boundary]
- Glycerol exchange (EX_glyc_e): glycerol [extracellular region] => glycerol [model boundary]
- Glycine exchange (EX_gly_e): glycine [extracellular region] => glycine [model boundary]
- Oxidized glutathione exchange (EX_gthox_e): glutathione disulfide [extracellular region] => glutathione disulfide [model boundary]
- Reduced glutathione exchange (EX_gthrd_e): glutathione [extracellular region] => glutathione [model boundary]
- Hg2+ exchange (EX_hg2_e): Hg(2+) [extracellular region] => Hg(2+) [model boundary]
- L-Histidine exchange (EX_his__L_e): L-histidine [extracellular region] => L-histidine [model boundary]
- Isocitrate exchange (EX_icit_e): isocitrate(3-) [extracellular region] => isocitrate(3-) [model boundary]
- L-Isoleucine exchange (EX_ile__L_e): L-isoleucine [extracellular region] => L-isoleucine [model boundary]
- Isethionate exchange (EX_istnt_e): 2-hydroxyethane-1-sulfonate [extracellular region] => 2-hydroxyethane-1-sulfonate [model boundary]
- K+ exchange (EX_k_e): K(+) [extracellular region] <=> K(+) [model boundary]
- L-Lactate exchange (EX_lac__L_e): (S)-lactate [extracellular region] => (S)-lactate [model boundary]
- L-Cysteate exchange (EX_Lcyst_e): L-cysteate [extracellular region] => L-cysteate [model boundary]
- D-Malate exchange (EX_mal__D_e): (R)-malate [extracellular region] => (R)-malate [model boundary]
- Methanol exchange (EX_meoh_e): methanol [extracellular region] => methanol [model boundary]
- D-Methionine exchange (EX_met__D_e): D-methionine [extracellular region] => D-methionine [model boundary]
- L-Methionine exchange (EX_met__L_e): L-methionine [extracellular region] => L-methionine [model boundary]
- Mg exchange (EX_mg2_e): Mg(2+) [extracellular region] <=> Mg(2+) [model boundary]
- Mn2+ exchange (EX_mn2_e): Mn(2+) [extracellular region] => Mn(2+) [model boundary]
- Molybdate exchange (EX_mobd_e): molybdate [extracellular region] => molybdate [model boundary]
- Methanesulfonate exchange (EX_mso3_e): methanesulfonate [extracellular region] => methanesulfonate [model boundary]
- Sodium exchange (EX_na1_e): Na(+) [extracellular region] <=> Na(+) [model boundary]
- Nicotinate exchange (EX_nac_e): nicotinate [extracellular region] => nicotinate [model boundary]
- Nitrite exchange (EX_no2_e): nitrite [extracellular region] => nitrite [model boundary]
- Ammonia exchange (EX_nh4_e): NH4(+) [extracellular region] <=> NH4(+) [model boundary]
- Ni2+ exchange (EX_ni2_e): Ni(2+) [extracellular region] => Ni(2+) [model boundary]
- Nitrate exchange (EX_no3_e): nitrate [extracellular region] => nitrate [model boundary]
- O2 exchange (EX_o2_e): O2 [extracellular region] <=> O2 [model boundary]
- Ornithine exchange (EX_orn__L_e): L-ornithine [extracellular region] => L-ornithine [model boundary]
- Phosphoenolpyruvate exchange (EX_pep_e): phosphoenolpyruvate [extracellular region] => phosphoenolpyruvate [model boundary]
- L-Phenylalanine exchange (EX_phe__L_e): L-phenylalanine [extracellular region] => L-phenylalanine [model boundary]
- (R)-Pantothenate exchange (EX_pnto__R_e): (R)-pantothenate [extracellular region] => (R)-pantothenate [model boundary]
- Propionate exchange (EX_ppa_e): propanoate [extracellular region] => propanoate [model boundary]
- Diphosphate exchange (EX_ppi_e): diphosphate [extracellular region] => diphosphate [model boundary]
- Pyruvate exchange (EX_pyr_e): pyruvate [extracellular region] => pyruvate [model boundary]
- Raffinose exchange (EX_raffin_e): raffinose [extracellular region] => raffinose [model boundary]
- Riboflavin exchange (EX_ribflv_e): riboflavin [extracellular region] => riboflavin [model boundary]
- D-Ribose exchange (EX_rib__D_e): D-ribose [extracellular region] => D-ribose [model boundary]
- Salicin exchange (EX_salcn_e): salicin [extracellular region] => salicin [model boundary]
- D-Sorbitol exchange (EX_sbt__D_e): D-sorbitol [extracellular region] => D-sorbitol [model boundary]
- L-Serine exchange (EX_ser__L_e): L-serine [extracellular region] => L-serine [model boundary]
- Sulfate exchange (EX_so4_e): sulfate [extracellular region] <=> sulfate [model boundary]
- Spermidine exchange (EX_spmd_e): spermidine [extracellular region] => spermidine [model boundary]
- Succinate exchange (EX_succ_e): succinate [extracellular region] => succinate [model boundary]
- Sulfoacetate exchange (EX_sula_e): sulfoacetate [extracellular region] => sulfoacetate [model boundary]
- Taurine exchange (EX_taur_e): taurine [extracellular region] => taurine [model boundary]
- Thymidine exchange (EX_thymd_e): thymidine [extracellular region] => thymidine [model boundary]
- L-Threonine exchange (EX_thr__L_e): L-threonine [extracellular region] => L-threonine [model boundary]
- Urate exchange (EX_urate_e): urate [extracellular region] => urate [model boundary]
- L-Valine exchange (EX_val__L_e): L-valine [extracellular region] => L-valine [model boundary]
- Xanthine exchange (EX_xan_e): xanthine [extracellular region] => xanthine [model boundary]
- D-Xylose exchange (EX_xyl__D_e): D-xylose [extracellular region] => D-xylose [model boundary]
- Zinc exchange (EX_zn2_e): Zn(2+) [extracellular region] => Zn(2+) [model boundary]
- 2 Hydroxymethyl phenol exchange (EX_2hxmp_e): salicyl alcohol [extracellular region] => salicyl alcohol [model boundary]
- Hydroquinone exchange (EX_hqn_e): hydroquinone [extracellular region] => hydroquinone [model boundary]
- Bile acid exchange (EX_bilea_e): Bile salt [extracellular region] => Bile salt [model boundary]
- Diacetyl exchange (EX_diact_e): diacetyl [extracellular region] => diacetyl [model boundary]
- (BIOMASS_EXT): biomass [cytoplasm] => biomass [model boundary]
- 2-Dehydro-3-deoxy-D-gluconate exchange (EX_2ddglcn_e): 2-dehydro-3-deoxy-D-gluconate [extracellular region] => 2-dehydro-3-deoxy-D-gluconate [model boundary]
- 3 aminobutanoic acid exchange (EX_3amba_e): 3-aminobutanoate [extracellular region] => 3-aminobutanoate [model boundary]
- 6 Phospho D gluconate exchange (EX_6pgc_e): 6-phospho-D-gluconate [extracellular region] => 6-phospho-D-gluconate [model boundary]
- Ala L gly exchange (EX_L_alagly_e): L alanylglycine [extracellular region] => L alanylglycine [model boundary]
- Alpha L Arabinan exchange (EX_Larab_e): alpha-L-arabinan [extracellular region] => alpha-L-arabinan [model boundary]
- EX actn R LPAREN e RPAREN (EX_actn__R_e): (R)-acetoin [extracellular region] => (R)-acetoin [model boundary]
- Ala L Thr L exchange (EX_ala_L_Thr__L_e): Ala L Thr L [extracellular region] => Ala L Thr L [model boundary]
- Ala L asp L exchange (EX_ala_L_asp__L_e): Ala L asp L [extracellular region] => Ala L asp L [model boundary]
- Ala Gln exchange (EX_ala_L_gln__L_e): Ala Gln [extracellular region] => Ala Gln [model boundary]
- Ala L glu L exchange (EX_ala_L_glu__L_e): Ala L glu L [extracellular region] => Ala L glu L [model boundary]
- Ala His exchange (EX_ala_L_his__L_e): Ala His [extracellular region] => Ala His [model boundary]
- Ala Leu exchange (EX_ala_L_leu__L_e): L-alanyl-L-leucine [extracellular region] => L-alanyl-L-leucine [model boundary]
- Mature Bacillus subtilis amylase exchange (EX_amylase_e): Mature Bacillus subtilis amylase [extracellular region] => Mature Bacillus subtilis amylase [model boundary]
- L Arginine phosphate exchange (EX_argp_e): N(omega)-phospho-L-arginine [extracellular region] => N(omega)-phospho-L-arginine [model boundary]
- ARSENOBETAINE exchange (EX_arsenb_e): ARSENOBETAINE C5H11AsO2 [extracellular region] => ARSENOBETAINE C5H11AsO2 [model boundary]
- Chorismate exchange (EX_chor_e): chorismate [extracellular region] => chorismate [model boundary]
- Dextrin exchange (EX_dextrin_e): Dextrin [extracellular region] => Dextrin [model boundary]
- Djenkolate exchange (EX_djenk_e): L-djenkolic acid [extracellular region] => L-djenkolic acid [model boundary]
- Ferrichrome exchange (EX_ferrich_e): Ferrichrome C24H38FeN9O11 [extracellular region] => Ferrichrome C24H38FeN9O11 [model boundary]
- Ferroxamine exchange (EX_ferxa_e): Ferroxamine C25H46FeN6O8 [extracellular region] => Ferroxamine C25H46FeN6O8 [model boundary]
- D Glutamate exchange (EX_glu__D_e): D-glutamate [extracellular region] => D-glutamate [model boundary]
- Gly asn L exchange (EX_gly_asn__L_e): Gly asn L [extracellular region] => Gly asn L [model boundary]
- Gly asp L exchange (EX_gly_asp__L_e): Gly asp L [extracellular region] => Gly asp L [model boundary]
- Gly Gln exchange (EX_gly_gln__L_e): Gly Gln [extracellular region] => Gly Gln [model boundary]
- Gly glu L exchange (EX_gly_glu__L_e): Gly glu L [extracellular region] => Gly glu L [model boundary]
- Gly Met exchange (EX_gly_met__L_e): Gly Met [extracellular region] => Gly Met [model boundary]
- Gly pro L exchange (EX_gly_pro__L_e): Gly pro L [extracellular region] => Gly pro L [model boundary]
- Hexanesulfonate exchange (EX_hexs_e): 1-hexanesulfonic acid [extracellular region] => 1-hexanesulfonic acid [model boundary]
- Lanthionine exchange (EX_lanth_e): meso-lanthionine [extracellular region] => meso-lanthionine [model boundary]
- Alpha Methyl D glucoside exchange (EX_madg_e): Alpha Methyl D glucoside [extracellular region] => Alpha Methyl D glucoside [model boundary]
- D Mannose 1 phosphate exchange (EX_man1p_e): alpha-D-mannose 1-phosphate [extracellular region] => alpha-D-mannose 1-phosphate [model boundary]
- Beta Methylglucoside exchange (EX_mbdg_e): Beta Methylglucoside [extracellular region] => Beta Methylglucoside [model boundary]
- Met L ala L exchange (EX_met_L_ala__L_e): Met L ala L [extracellular region] => Met L ala L [model boundary]
- L methionine R oxide exchange (EX_metox__R_e): L methionine R oxide [extracellular region] => L methionine R oxide [model boundary]
- MOPS exchange (EX_mops_e): MOPS [extracellular region] => MOPS [model boundary]
- Palatinose exchange (EX_pala_e): 6-O-alpha-D-glucopyranosyl-beta-D-fructofuranose [extracellular region] => 6-O-alpha-D-glucopyranosyl-beta-D-fructofuranose [model boundary]
- Proline betaine exchange (EX_prolb_e): L-proline betaine [extracellular region] => L-proline betaine [model boundary]
- D O Phosphoserine exchange (EX_pser__D_e): O-phospho-D-serine [extracellular region] => O-phospho-D-serine [model boundary]
- Puromycin exchange (EX_pur_e): puromycin [extracellular region] => puromycin [model boundary]
- Starch exchange (EX_starch_e): beta-limit dextrin [extracellular region] => beta-limit dextrin [model boundary]
- Mature Bacillus subtilis subtilisin exchange (EX_subtilisin_e): Mature Bacillus subtilis subtilisin [extracellular region] => Mature Bacillus subtilis subtilisin [model boundary]
- Thioglycolate exchange (EX_thiog_e): thioglycolate [extracellular region] => thioglycolate [model boundary]
- Trimetaphosphate exchange (EX_tmp_e): 5-methyl-UMP [extracellular region] => 5-methyl-UMP [model boundary]
- D-Galacturonate exchange (EX_galur_e): aldehydo-D-galacturonate [extracellular region] => aldehydo-D-galacturonate [model boundary]
- Glycogen exchange (EX_glycogen_e): alpha-maltotetraose [extracellular region] => alpha-maltotetraose [model boundary]
- L-Glutamate exchange (EX_glu__L_e): L-glutamate [extracellular region] => L-glutamate [model boundary]
- Glycolate exchange (EX_glyclt_e): glycolate [extracellular region] => glycolate [model boundary]
- Lipoate exchange (EX_lipt_e): (R)-lipoate [extracellular region] => (R)-lipoate [model boundary]
- D-Mannose exchange (EX_man_e): D-mannose [extracellular region] => D-mannose [model boundary]
- L Methionine S oxide exchange (EX_metox_e): L-methionine S-oxide [extracellular region] => L-methionine S-oxide [model boundary]
- D-Mannitol exchange (EX_mnl_e): D-mannitol [extracellular region] => D-mannitol [model boundary]
- Phosphate exchange (EX_pi_e): phosphate [extracellular region] <=> phosphate [model boundary]
- L-Proline exchange (EX_pro__L_e): L-proline [extracellular region] => L-proline [model boundary]
- L-Rhamnose exchange (EX_rmn_e): alpha-L-fucose [extracellular region] => alpha-L-fucose [model boundary]
- L Sorbose exchange (EX_srb__L_e): L Sorbose [extracellular region] => L Sorbose [model boundary]
- Sucrose exchange (EX_sucr_e): sucrose [extracellular region] => sucrose [model boundary]
- Urea exchange (EX_urea_e): urea [extracellular region] => urea [model boundary]
- EX fol LPAREN e RPAREN (EX_fol_e): folate [extracellular region] => folate [model boundary]
- D-fructose 6-phosphate exchange (EX_f6p_e): beta-D-fructose 6-phosphate [extracellular region] => beta-D-fructose 6-phosphate [model boundary]
- L Arabinitol exchange (EX_abt__L_e): (S)-lactaldehyde [extracellular region] => (S)-lactaldehyde [model boundary]
- Butanesulfonate exchange (EX_buts_e): Butanesulfonate [extracellular region] => Butanesulfonate [model boundary]
- Chitobiose exchange (EX_chitob_e): Chitobiose [extracellular region] => Chitobiose [model boundary]
- Fumarate exchange (EX_fum_e): fumarate [extracellular region] => fumarate [model boundary]
- Chromate exchange (EX_cro4_e): chromate [extracellular region] => chromate [model boundary]
- 5-Methylthio-D-ribose exchange (EX_5mtr_e): 5-(methylsulfanyl)-D-ribose [extracellular region] => 5-(methylsulfanyl)-D-ribose [model boundary]
- Arbutin exchange (EX_arbt_e): hydroquinone O-beta-D-glucopyranoside [extracellular region] => hydroquinone O-beta-D-glucopyranoside [model boundary]
- Deoxy D Ribose exchange (EX_drib_e): 2-deoxy-D-ribose [extracellular region] => 2-deoxy-D-ribose [model boundary]
- Ectoine exchange (EX_ectoine_e): Ectoine [extracellular region] => Ectoine [model boundary]
- D-Glucosamine 6-phosphate exchange (EX_gam6p_e): alpha-D-glucosamine 6-phosphate [extracellular region] => alpha-D-glucosamine 6-phosphate [model boundary]
- D-Glucuronate exchange (EX_glcur_e): D-glucuronate [extracellular region] => D-glucuronate [model boundary]
- GMP exchange (EX_gmp_e): GMP [extracellular region] => GMP [model boundary]
- Guanosine exchange (EX_gsn_e): guanosine [extracellular region] => guanosine [model boundary]
- Myo-Inositol exchange (EX_inost_e): myo-inositol [extracellular region] => myo-inositol [model boundary]
- Inosine exchange (EX_ins_e): inosine [extracellular region] => inosine [model boundary]
- Lactose exchange (EX_lcts_e): lactose [extracellular region] => lactose [model boundary]
- Maltotriose exchange (EX_malttr_e): alpha-maltotriose [extracellular region] => alpha-maltotriose [model boundary]
- Melibiose exchange (EX_melib_e): melibiose [extracellular region] => melibiose [model boundary]
- Trehalose exchange (EX_tre_e): alpha,alpha-trehalose [extracellular region] => alpha,alpha-trehalose [model boundary]
- UMP exchange (EX_ump_e): UMP [extracellular region] => UMP [model boundary]
- Uridine exchange (EX_uri_e): uridine [extracellular region] => uridine [model boundary]
- Xanthosine exchange (EX_xtsn_e): xanthosine [extracellular region] => xanthosine [model boundary]
- N-Acetylneuraminate exchange (EX_acnam_e): N-acetyl-beta-neuraminate [extracellular region] => N-acetyl-beta-neuraminate [model boundary]
- 3'-AMP exchange (EX_3amp_e): 3'-AMP [extracellular region] => 3'-AMP [model boundary]
- 3'-UMP exchange (EX_3ump_e): 3'-UMP [extracellular region] => 3'-UMP [model boundary]
- N-Acetyl-D-mannosamine exchange (EX_acmana_e): N-acetyl-D-mannosamine [extracellular region] => N-acetyl-D-mannosamine [model boundary]
- Adenosine exchange (EX_adn_e): adenosine [extracellular region] => adenosine [model boundary]
- D-Alanyl-D-alanine exchange (EX_alaala_e): D-alanyl-D-alanine [extracellular region] => D-alanyl-D-alanine [model boundary]
- CMP exchange (EX_cmp_e): CMP [extracellular region] => CMP [model boundary]
- Cytidine exchange (EX_cytd_e): cytidine [extracellular region] => cytidine [model boundary]
- O-Phospho-L-serine exchange (EX_pser__L_e): O-phospho-L-serine [extracellular region] => O-phospho-L-serine [model boundary]
- D-Galactose exchange (EX_gal_e): alpha-D-galactose [extracellular region] => alpha-D-galactose [model boundary]
- Guanine exchange (EX_gua_e): guanine [extracellular region] => guanine [model boundary]
- Hypoxanthine exchange (EX_hxan_e): hypoxanthine [extracellular region] => hypoxanthine [model boundary]
- D-Glucose 6-phosphate exchange (EX_g6p_e): D-glucose 6-phosphate [extracellular region] => D-glucose 6-phosphate [model boundary]
- D-Mannose 6-phosphate exchange (EX_man6p_e): alpha-D-mannose 6-phosphate [extracellular region] => alpha-D-mannose 6-phosphate [model boundary]
- D-Fructose exchange (EX_fru_e): beta-D-fructose [extracellular region] => beta-D-fructose [model boundary]
- D-Glucosamine exchange (EX_gam_e): beta-D-glucosamine [extracellular region] => beta-D-glucosamine [model boundary]
- N-Acetyl-D-glucosamine exchange (EX_acgam_e): N-acetyl-D-glucosamine [extracellular region] => N-acetyl-D-glucosamine [model boundary]
- D-Glucose 1-phosphate exchange (EX_g1p_e): D-glucopyranose 1-phosphate [extracellular region] => D-glucopyranose 1-phosphate [model boundary]
- L-Malate exchange (EX_mal__L_e): (S)-malate [extracellular region] => (S)-malate [model boundary]
- Thymine exchange (EX_thym_e): thymine [extracellular region] => thymine [model boundary]
- L-Tyrosine exchange (EX_tyr__L_e): L-tyrosine [extracellular region] => L-tyrosine [model boundary]
- Uracil exchange (EX_ura_e): uracil [extracellular region] => uracil [model boundary]
- EX chols LPAREN e RPAREN (EX_chols_e): Choline sulfate [extracellular region] => Choline sulfate [model boundary]
- Crotonobetaine exchange (EX_ctbt_e/EX_gbbtn_e): Crotonobetaine [extracellular region] => Crotonobetaine [model boundary]
- D-Glucarate exchange (EX_glcr_e): D-glucarate [extracellular region] => D-glucarate [model boundary]
- L-Tryptophan exchange (EX_trp__L_e): L-tryptophan [extracellular region] => L-tryptophan [model boundary]
- Acetate exchange (EX_ac_e): acetate [extracellular region] => acetate [model boundary]
- D Galactarate exchange (EX_galctr__D_e): galactarate [extracellular region] => galactarate [model boundary]
- L-Lysine exchange (EX_lys__L_e): L-lysine [extracellular region] => L-lysine [model boundary]
- L-Leucine exchange (EX_leu__L_e): L-leucine [extracellular region] => L-leucine [model boundary]
- Maltose exchange (EX_malt_e): D-maltose [extracellular region] => D-maltose [model boundary]
- D-Glucose exchange (EX_glc__D_e): D-glucose [extracellular region] <=> D-glucose [model boundary]
- Allantoin exchange (EX_alltn_e): allantoin [extracellular region] => allantoin [model boundary]
- D Arabinose exchange (EX_arab__D_e): D-arabinose [extracellular region] => D-arabinose [model boundary]
- L-Aspartate exchange (EX_asp__L_e): L-aspartate [extracellular region] => L-aspartate [model boundary]
- Choline exchange (EX_chol_e): choline [extracellular region] => choline [model boundary]
- L Cystine exchange (EX_cyst__L_e): L,L-cystathionine [extracellular region] => L,L-cystathionine [model boundary]
- 2 Phosphoglycolate exchange (EX_2pglyc_e): 2-phosphoglycolate [extracellular region] => 2-phosphoglycolate [model boundary]
- D Glycerate 2 phosphate exchange (EX_2pg_e): (2R)-2-phosphoglycerate [extracellular region] => (2R)-2-phosphoglycerate [model boundary]
- 3'-cmp exchange (EX_3cmp_e): 3'-CMP [extracellular region] => 3'-CMP [model boundary]
- 3'-GMP exchange (EX_3gmp_e): 3'-GMP [extracellular region] => 3'-GMP [model boundary]
- 3 Phospho D glycerate exchange (EX_3pg_e): (2R)-3-phosphoglycerate [extracellular region] => (2R)-3-phosphoglycerate [model boundary]
- 4-Aminobutanoate exchange (EX_4abut_e): 4-aminobutanoate [extracellular region] => 4-aminobutanoate [model boundary]
- Acetoacetate exchange (EX_acac_e): acetoacetate [extracellular region] => acetoacetate [model boundary]
- Adenine exchange (EX_ade_e): adenine [extracellular region] => adenine [model boundary]
- 2-Oxoglutarate exchange (EX_akg_e): 2-oxoglutarate [extracellular region] => 2-oxoglutarate [model boundary]
- Beta-Alanine exchange (EX_ala_B_e): beta-alanine [extracellular region] => beta-alanine [model boundary]
- D-Alanine exchange (EX_ala__D_e): D-alanine [extracellular region] => D-alanine [model boundary]
- L-Alanine exchange (EX_ala__L_e): L-alanine [extracellular region] => L-alanine [model boundary]
- AMP exchange (EX_amp_e): AMP [extracellular region] => AMP [model boundary]
- Antimonite exchange (EX_antim_e): Antimonite Sb [extracellular region] => Antimonite Sb [model boundary]
- L-Arabinose exchange (EX_arab__L_e): aldehydo-L-arabinose [extracellular region] => aldehydo-L-arabinose [model boundary]
- L-Arginine exchange (EX_arg__L_e): L-arginine [extracellular region] => L-arginine [model boundary]
- Arsenate exchange (EX_arsna_e): arsenate [extracellular region] => arsenate [model boundary]
- Arsenite exchange (EX_arsni2_e): Arsenite AsH3O3 [extracellular region] => Arsenite AsH3O3 [model boundary]
- L-Asparagine exchange (EX_asn__L_e): L-asparagine [extracellular region] => L-asparagine [model boundary]
- R R 2 3 Butanediol exchange (EX_btd_RR_e): (R,R)-butane-2,3-diol [extracellular region] => (R,R)-butane-2,3-diol [model boundary]
- Calcium exchange (EX_ca2_e): Ca(2+) [extracellular region] <=> Ca(2+) [model boundary]
- Cob II alamin exchange (EX_cbl2_e): Vitamin B12r [extracellular region] => Vitamin B12r [model boundary]
- Cadmium exchange (EX_cd2_e): Cd(2+) [extracellular region] => Cd(2+) [model boundary]
- Cys-Gly exchange (EX_cgly_e): L-cysteinylglycine [extracellular region] => L-cysteinylglycine [model boundary]
- L-Citrulline exchange (EX_citr__L_e): L-citrulline [extracellular region] => L-citrulline [model boundary]
- Citrate exchange (EX_cit_e): citrate [extracellular region] => citrate [model boundary]
- Cellobiose exchange (EX_cellb_e): D-cellobiose [extracellular region] => D-cellobiose [model boundary]
- CO2 exchange (EX_co2_e): CO2 [extracellular region] <=> CO2 [model boundary]
- Co2+ exchange (EX_cobalt2_e): Co(2+) [extracellular region] => Co(2+) [model boundary]
- L-Carnitine exchange (EX_crn_e): (R)-carnitine [extracellular region] => (R)-carnitine [model boundary]
- Cytosine exchange (EX_csn_e): cytosine [extracellular region] => cytosine [model boundary]
- Cu2+ exchange (EX_cu2_e): Cu(2+) [extracellular region] => Cu(2+) [model boundary]
- D-Cysteine exchange (EX_cys__D_e): D-cysteine [extracellular region] => D-cysteine [model boundary]
- L-Cysteine exchange (EX_cys__L_e): L-cysteine [extracellular region] => L-cysteine [model boundary]
- Deoxyadenosine exchange (EX_dad_2_e): 2'-deoxyadenosine [extracellular region] => 2'-deoxyadenosine [model boundary]
- Deoxycytidine exchange (EX_dcyt_e): 2'-deoxycytidine [extracellular region] => 2'-deoxycytidine [model boundary]
- Dihydroxyacetone exchange (EX_dha_e): dihydroxyacetone [extracellular region] => dihydroxyacetone [model boundary]
- D-Serine exchange (EX_ser__D_e): D-serine [extracellular region] => D-serine [model boundary]
- DTMP exchange (EX_dtmp_e): dTMP [extracellular region] => dTMP [model boundary]
- Ethanolamine exchange (EX_etha_e): ethanolamine [extracellular region] => ethanolamine [model boundary]
- Ethanesulfonate exchange (EX_eths_e): ethane-1-sulfonate [extracellular region] => ethane-1-sulfonate [model boundary]
- Ethanol exchange (EX_etoh_e): ethanol [extracellular region] => ethanol [model boundary]
- Hydrogen peroxide exchange (EX_h2o2_e): H2O2 [extracellular region] => H2O2 [model boundary]
- H2O exchange (EX_h2o_e): H2O [extracellular region] <=> H2O [model boundary]
- Fe2+ exchange (EX_fe2_e): Fe(2+) [extracellular region] => Fe(2+) [model boundary]
- Fe3+ exchange (EX_fe3_e): Fe(3+) [extracellular region] <=> Fe(3+) [model boundary]
- Formate exchange (EX_for_e): formate [extracellular region] => formate [model boundary]

Group: exchange with the medium
